A KEGG organism pathway
Organism: Kushneria phosphatilytica (Prokaryotes > Bacteria > other Gammaproteobacteria > Kushneria)
Projected from a reference pathway through KEGG orthologs, so not all of it need apply to this organism.

[Interactions and regulation (reference wiring, genes placed by orthology)]
FY550_03475 [iscS] activates FY550_07450 [TST]/FY550_11255 [TST].
FY550_03475 [iscS] activates tusA/FY550_04800 [tusA].
tusA/FY550_04800 [tusA] activates tusD.
tusD activates tusC and FY550_08025 [tusE].
FY550_08025 [tusE] activates mnmA by binding.
FY550_03475 [iscS] activates moeB.
dsrH activates tusC.

[Genes]
FY550_03475: aminotransferase class V-fold PLP-dependent enzyme [K04487; EC 2.8.1.7]
FY550_07450: sulfurtransferase [K01011; EC 2.8.1.1, 2.8.1.2]
FY550_11255: sulfurtransferase [K01011; EC 2.8.1.1, 2.8.1.2]
FY550_04800: sulfurtransferase TusA family protein [K04085; EC 2.8.1.-]
tusA (FY550_10595): sulfurtransferase TusA [K04085; EC 2.8.1.-]
dsrH (FY550_08020): sulfurtransferase complex subunit TusB [K07237]
tusC (FY550_08015): sulfurtransferase complex subunit TusC [K07236]
tusD (FY550_08010): sulfurtransferase complex subunit TusD [K07235; EC 2.8.1.-]
FY550_08025: TusE/DsrC/DsvC family sulfur relay protein [K11179; EC 2.8.1.-]
mnmA (FY550_11060): tRNA 2-thiouridine(34) synthase MnmA [K00566; EC 2.8.1.13]
moaE (FY550_08980): molybdopterin synthase catalytic subunit MoaE [K03635; EC 2.8.1.12]
moaA (FY550_08975): GTP 3',8-cyclase MoaA [K03639; EC 4.1.99.22]
moeB (FY550_10265): molybdopterin-synthase adenylyltransferase MoeB [K21029; EC 2.7.7.80]
moaC (FY550_08985): cyclic pyranopterin monophosphate synthase MoaC [K03637; EC 4.6.1.17]
moaB (FY550_08045): molybdenum cofactor biosynthesis protein B [K03638; EC 2.7.7.75]
thiS (FY550_00560): sulfur carrier protein ThiS [K03154]

The pathway described above: Sulfur relay system - Kushneria phosphatilytica
KEGG pathway kuy04122
Class: Genetic Information Processing > Folding, sorting and degradation
